PLA2G1B
Organism: Sus scrofa
Protein name: Phospholipase A2, major isoenzyme

Receptors in cell-cell communication lists:
1. PLA2R1: listed by ConnectomeDB2025; inferred from the human pair; PMID 10922494